Carbohydrate-active enzymes of one genome, by CAZy family (locus or protein name [GenBank protein]).
Glycoside Hydrolases (GH) in 5 proteins; GlycosylTransferases (GT) in 14 proteins; Carbohydrate Esterases (CE) in 1 proteins; Carbohydrate-Binding Modules (CBM) in 4 proteins

GH13
  WS74_0662 (MalL) [AIM62914.1]
GH25
  WS74_0776 [AIM63028.1]
  WS74_0804 [AIM63056.1]
GH65
  Trehalose-6-Phosphate Phosphorylase (WcTre6PPase;WS74_1295;Trepp_1) [AIM63544.1]
GH73
  WS74_0256 (LytG) [AIM62508.1]
GT2
  WS74_0778 (CsbB) [AIM63030.1]
  WS74_0556 (Tagf_1) [AIM62808.1]
  WS74_0644 (BcsA) [AIM62896.1]
  WS74_0645 [AIM62897.1]
GT4
  WS74_0219 (NeoD) [AIM62471.1]
  WS74_0220 [AIM62472.1]
GT8
  WS74_1325 (GspA) [AIM63574.1]
GT28
  WS74_0301 (MurG) [AIM62553.1]
GT51
  WS74_1321 (PbpA) [AIM63570.1]
  WS74_0873 (PbpF) [AIM63125.1]
  WS74_0610 [AIM62862.1]
GT111
  WS74_0777 [AIM63029.1]
GT119
  WS74_0483 [AIM62735.1]
  WS74_0106 [AIM62358.1]
CE9
  WS74_0110 (NagA) [AIM62362.1]
CBM50
  WS74_1083 [AIM63334.1]
  WS74_0726 [AIM62978.1]
  WS74_0666 (Isaa_2) [AIM62918.1]
  WS74_0267 (Isaa_1) [AIM62519.1]

The entry described above is Weissella ceti WS74.